Shc4
Organism: Rattus norvegicus (translated from human by orthology)
Evidence: text mining, prediction, high-throughput screens or automatic expansion of pathway diagrams; not curated as such by hand
Identifier: D4A3K2

Text-mined or predicted regulation:
A6HC66 regulates transcription of Shc4 [HTRIdb, PAZAR, DoRothEA confidence D; PMID 19828020]
Transcription factors without a cited paper, each regulates transcription of Shc4: A0A8I5ZMQ8, A6IHU9, E2f4, Egr1, Fos, Foxa1, Gata2, Gata3, Hnf4a, Tfap2c [PAZAR, DoRothEA confidence D]; A6K2T4 [ReMap, DoRothEA confidence D]; Jund [ENCODE-proximal]